Organism: Zoysia japonica ssp. nagirizaki
Source: MapMan bin assignment (PLAZA 5.0)

Salvage phytyl-diphosphate (2):
Zjn_sc00011.1.g02280.1.sm.mkhc, Zjn_sc00029.1.g04840.1.sm.mkhc

Isochorismate synthase (2):
Zjn_sc00018.1.g05620.1.am.mkhc, Zjn_sc00039.1.g05120.1.sm.mkhc

Multifunctional protein (1):
Zjn_sc00037.1.g03090.1.sm.mkhc

2-succinylbenzoate:CoA ligase (1):
Zjn_sc00071.1.g01320.1.am.mkhc

1,4-dihydroxy-2-naphthoyl-CoA synthase (1):
Zjn_sc00147.1.g00870.1.sm.mkhc

1,4-dihydroxy-2-naphthoyl-CoA thioesterase (3):
Zjn_sc00105.1.g00120.1.sm.mk, Zjn_sc00013.1.g00710.1.am.mk, Zjn_sc00088.1.g00260.1.am.mk

1,4-dihydroxy-2-naphtoate-phytyltransferase (1):
Zjn_sc00003.1.g09840.1.sm.mkhc

MapMan bin: Coenzyme metabolism > phylloquinone biosynthesis
Identifier: 7.14
Parent bin: Coenzyme metabolism
Child terms with annotated genes: Coenzyme metabolism > phylloquinone biosynthesis > salvage phytyl-diphosphate biosynthesis (2); Coenzyme metabolism > phylloquinone biosynthesis > isochorismate synthase (ICS) (2); Coenzyme metabolism > phylloquinone biosynthesis > multifunctional phylloquinone biosynthesis protein (PHYLLO) (1); Coenzyme metabolism > phylloquinone biosynthesis > 2-succinylbenzoate:CoA ligase (MenE) (1); Coenzyme metabolism > phylloquinone biosynthesis > 1,4-dihydroxy-2-naphthoyl-CoA synthase (MenB/DHNS) (1); Coenzyme metabolism > phylloquinone biosynthesis > 1,4-dihydroxy-2-naphthoyl-CoA thioesterase (MenH/DHNAT) (3); Coenzyme metabolism > phylloquinone biosynthesis > 1,4-dihydroxy-2-naphtoate-phytyltransferase (MenA/ABC4) (1)
